D-ribose degradation in Pseudoxanthomonas wuyuanensis

Class: Carbohydrate metabolism. Proteins placed by automatic annotation (unreviewed entries).

Sub-pathway: D-ribose 5-phosphate from beta-D-ribopyranose
Step 2 of 2: ribokinase (EC 2.7.1.15). Genes: rbsK (SAMN06296416_102386, A0A286D3Z2), rbsK (SAMN06296416_103191, A0A286D6J2)
  D-ribose + ATP = D-ribose 5-phosphate + ADP + H(+) [RHEA:13697]
